Organism: Lichenicoccus roseus. Proteins placed by automatic annotation (unreviewed entries).

Member: molybdopterin synthase (EC 2.8.1.12). Genes: FE263_01415 (A0A5R9JE55)
  2 [molybdopterin-synthase sulfur-carrier protein]-C-terminal-Gly-aminoethanethioate + cyclic pyranopterin phosphate + H2O = molybdopterin + 2 [molybdopterin-synthase sulfur-carrier protein]-C-terminal Gly-Gly + 2 H(+) [RHEA:26333]
Member: molybdopterin molybdotransferase (EC 2.10.1.1). Genes: FE263_01390 (A0A5R9JHW1)
  adenylyl-molybdopterin + molybdate = Mo-molybdopterin + AMP + H(+) [RHEA:35047]
Member: GTP 3',8-cyclase (EC 4.1.99.22). Genes: moaA (FE263_01560, A0A5R9JEV4)
  GTP + AH2 + S-adenosyl-L-methionine = (8S)-3',8-cyclo-7,8-dihydroguanosine 5'-triphosphate + 5'-deoxyadenosine + L-methionine + A + H(+) [RHEA:49576]
Member: cyclic pyranopterin monophosphate synthase (EC 4.6.1.17). Genes: moaC (FE263_01290, A0A5R9J8H7)
  (8S)-3',8-cyclo-7,8-dihydroguanosine 5'-triphosphate = cyclic pyranopterin phosphate + diphosphate [RHEA:49580]
Other members. Genes: moaB (FE263_04780, A0A5R9JA56)

Pathway: molybdopterin biosynthesis (cofactor biosynthesis) in Lichenicoccus roseus.
